RNA biosynthesis > DNA-dependent RNA polymerase (Pol) complexes > Pol I-V shared regulatory components > subunit 8
Brassica oleracea, MapMan bin assignment (PLAZA 5.0)

Identifier: 15.1.6.6
Parent bin: RNA biosynthesis > DNA-dependent RNA polymerase (Pol) complexes > Pol I-V shared regulatory components

Genes assigned to this bin (1):
- BolC8t51063H
